Organism: Magnolia biondii
Source: MapMan bin assignment (PLAZA 5.0)

Fork tethering component POLA2 (2):
MBI18_g30536_MAGBIO, MBI10_g35396_MAGBIO

Primase component POLA4 (1):
MBI07_g27257_MAGBIO

MapMan bin: Cell cycle organisation > DNA replication > elongation > DNA polymerase alpha complex
Identifier: 13.2.3.1
Parent bin: Cell cycle organisation > DNA replication > elongation
Child terms with annotated genes: Cell cycle organisation > DNA replication > elongation > DNA polymerase alpha complex > replication fork tethering component POLA2 (2); Cell cycle organisation > DNA replication > elongation > DNA polymerase alpha complex > primase component POLA4 (1)
